Organism: Triticum turgidum
Source: MapMan bin assignment (PLAZA 5.0)

Class-B endo-1,4-beta-glucanase (5):
TRITD1Av1G204600 TRITD2Bv1G155460 TRITD6Av1G025160 TRITD6Bv1G038630 TRITD6Bv1G173590

Class-C endo-1,4-beta-glucanase (5):
TRITD1Av1G213730, TRITD2Bv1G254800, TRITD3Av1G057830, TRITD3Bv1G064930, TRITD4Bv1G039060

MapMan bin: Cell wall organisation > cellulose > cellulose modification
Identifier: 21.1.3
Parent bin: Cell wall organisation > cellulose
Child terms with annotated genes: Cell wall organisation > cellulose > cellulose modification > class-B endo-1,4-beta-glucanase (5); Cell wall organisation > cellulose > cellulose modification > class-C endo-1,4-beta-glucanase (5)
